A KEGG organism pathway
Organism: Capsulimonas corticalis (Prokaryotes > Bacteria > Armatimonadota > Capsulimonas)
Derived from the reference map by orthology, which does not show that the pathway is active here.

## Reactions
di-trans,poly-cis-Undecaprenyl diphosphate => di-trans,poly-cis-Undecaprenyl phosphate. di-trans,poly-cis-Undecaprenyl diphosphate + H2O <=> di-trans,poly-cis-Undecaprenyl phosphate + Orthophosphate (R05627, EC 3.6.1.27). Catalysed by undecaprenyl-diphosphatase: bacA (CCAX7_14100).
N-Acetyl-alpha-D-glucosaminyl-diphospho-ditrans,octacis-undecaprenol + UDP-N-acetyl-D-mannosamine => N-Acetyl-beta-D-mannosaminyl-(1->4)-N-acetyl-alpha-D-glucosaminyl-diphospho-ditrans,octacis-undecaprenol. UDP-N-acetyl-D-mannosamine + N-Acetyl-alpha-D-glucosaminyl-diphospho-ditrans,octacis-undecaprenol <=> N-Acetyl-beta-D-mannosaminyl-(1->4)-N-acetyl-alpha-D-glucosaminyl-diphospho-ditrans,octacis-undecaprenol + UDP (R06129, EC 2.4.1.187). Catalysed by N-acetylglucosaminyldiphosphoundecaprenol N-acetyl-beta-D-mannosaminyltransferase: CCAX7_32970.

The pathway described above: Teichoic acid biosynthesis - Capsulimonas corticalis
KEGG pathway ccot00552
Class: Metabolism > Glycan biosynthesis and metabolism

Teichoic acids (TAs) are a class of cell surface glycopolymers found in the cell wall of Gram-positive bacteria. They are anionic polymers consisting of glycerol phosphate (GroP) or ribitol phosphate (RboP) repeat units linked by phosphodiester bonds. There are two types of teichoic acids: wall teichoic acid (WTA), which is attached to peptidoglycan by a disaccharide linkage unit, and lipoteichoic acid (LTA), which is attached to the plasma membrane by the Glc-DAG anchor. The repat units of both WTA and LTA may further be modified by glycosyl residues and/or D-alanine esters, generating structural variations.
